MapMan bin: Coenzyme metabolism > chlorophyll metabolism > chlorophyll biosynthesis > Mg-protoporphyrin IX monomethylester cyclase complex > scaffolding component LCAA
Species: Olea europaea
Database: MapMan bin assignment (PLAZA 5.0)
Identifier: 7.13.1.3.2
Parent bin: Coenzyme metabolism > chlorophyll metabolism > chlorophyll biosynthesis > Mg-protoporphyrin IX monomethylester cyclase complex

Genes assigned to this bin (2):
- Oeu020454.1
- Oeu023901.1
